MapMan bin: Cellular respiration > oxidative phosphorylation > NADH dehydrogenase complex > non-core modules > beta subcomplex
Species: Zea mays
Database: MapMan bin assignment (MapMan store resource 537)
Identifier: 2.4.1.4.2
Parent bin: Cellular respiration > oxidative phosphorylation > NADH dehydrogenase complex > non-core modules
Child terms with annotated genes: Cellular respiration > oxidative phosphorylation > NADH dehydrogenase complex > non-core modules > beta subcomplex > component NDUFB1/MNLL (1); Cellular respiration > oxidative phosphorylation > NADH dehydrogenase complex > non-core modules > beta subcomplex > component NDUFB11/ESSS (2); Cellular respiration > oxidative phosphorylation > NADH dehydrogenase complex > non-core modules > beta subcomplex > component NDUFB2/AGGG (2); Cellular respiration > oxidative phosphorylation > NADH dehydrogenase complex > non-core modules > beta subcomplex > component NDUFB3/B12 (4); Cellular respiration > oxidative phosphorylation > NADH dehydrogenase complex > non-core modules > beta subcomplex > component NDUFB4/B15 (3); Cellular respiration > oxidative phosphorylation > NADH dehydrogenase complex > non-core modules > beta subcomplex > component NDUFB5/SGDH (1); Cellular respiration > oxidative phosphorylation > NADH dehydrogenase complex > non-core modules > beta subcomplex > component NDUFB7/B18 (1); Cellular respiration > oxidative phosphorylation > NADH dehydrogenase complex > non-core modules > beta subcomplex > component NDUFB8/ASHI (2); Cellular respiration > oxidative phosphorylation > NADH dehydrogenase complex > non-core modules > beta subcomplex > component NDUFB9/B22 (1); Cellular respiration > oxidative phosphorylation > NADH dehydrogenase complex > non-core modules > beta subcomplex > component NDUFB10/PDSW (1)

Cellular respiration > oxidative phosphorylation > NADH dehydrogenase complex > non-core modules > beta subcomplex > component NDUFB1/MNLL (1):
LOC100275334

Cellular respiration > oxidative phosphorylation > NADH dehydrogenase complex > non-core modules > beta subcomplex > component NDUFB11/ESSS (2):
LOC100275660 LOC100276139

Cellular respiration > oxidative phosphorylation > NADH dehydrogenase complex > non-core modules > beta subcomplex > component NDUFB2/AGGG (2):
- LOC100273493 (uncharacterized LOC100273493)
- LOC100275017 (NADH dehydrogenase [ubiquinone] 1 beta subcomplex subunit 2)

Cellular respiration > oxidative phosphorylation > NADH dehydrogenase complex > non-core modules > beta subcomplex > component NDUFB3/B12 (4):
- LOC100381333 (uncharacterized LOC100381333)
- Zm00001d035942
- Zm00001d053278
- Zm00001d053339

Cellular respiration > oxidative phosphorylation > NADH dehydrogenase complex > non-core modules > beta subcomplex > component NDUFB4/B15 (3):
Zm00001d012742 LOC103637583 LOC103636535

Cellular respiration > oxidative phosphorylation > NADH dehydrogenase complex > non-core modules > beta subcomplex > component NDUFB5/SGDH (1):
LOC100275901

Cellular respiration > oxidative phosphorylation > NADH dehydrogenase complex > non-core modules > beta subcomplex > component NDUFB7/B18 (1):
LOC100283425

Cellular respiration > oxidative phosphorylation > NADH dehydrogenase complex > non-core modules > beta subcomplex > component NDUFB8/ASHI (2):
LOC100192676 LOC100274725

Cellular respiration > oxidative phosphorylation > NADH dehydrogenase complex > non-core modules > beta subcomplex > component NDUFB9/B22 (1):
LOC100282004

Cellular respiration > oxidative phosphorylation > NADH dehydrogenase complex > non-core modules > beta subcomplex > component NDUFB10/PDSW (1):
LOC100276847
